A KEGG organism pathway
Organism: Buttiauxella agrestis (Prokaryotes > Bacteria > Enterobacteria > Buttiauxella)
Derived from the reference map by orthology, which does not show that the pathway is active here.
Only part of this genome's gene assignments is listed here.

## Reactions
  1-Hydroxymethylnaphthalene => 1-Naphthaldehyde. 1-Hydroxymethylnaphthalene + NAD+ <=> 1-Naphthaldehyde + NADH + H+ (R06917, EC 1.1.1.1). Catalysed by S-(hydroxymethyl)glutathione dehydrogenase / alcohol dehydrogenase: BADSM9389_20910; acetaldehyde dehydrogenase / alcohol dehydrogenase: BADSM9389_23240; alcohol dehydrogenase, propanol-preferring: BADSM9389_09090.
  (2-Naphthyl)methanol => 2-Naphthaldehyde. (2-Naphthyl)methanol + NAD+ <=> 2-Naphthaldehyde + NADH + H+ (R06927, EC 1.1.1.1). Catalysed by S-(hydroxymethyl)glutathione dehydrogenase / alcohol dehydrogenase: BADSM9389_20910; acetaldehyde dehydrogenase / alcohol dehydrogenase: BADSM9389_23240; alcohol dehydrogenase, propanol-preferring: BADSM9389_09090.

Name of this pathway: Naphthalene degradation - Buttiauxella agrestis
KEGG pathway bage00626
Class: Metabolism > Xenobiotics biodegradation and metabolism
